Carbohydrate-active enzymes of one genome, by CAZy family (JGI protein ids).
Glycoside Hydrolases (GH) in 161 proteins; GlycosylTransferases (GT) in 94 proteins; Polysaccharide Lyases (PL) in 3 proteins; Carbohydrate Esterases (CE) in 9 proteins; Auxiliary Activitys (AA) in 43 proteins; Carbohydrate-Binding Modules (CBM) in 32 proteins

GH1 (3): 1371853; 1487927; 1585447
GH2 (2): 1575247; 1514963
GH3 (7): 1516334; 1597933; 1417189; 1476510; 1517561; 1483877; 1463826
GH5 (15): 1475357; 1404805; 1486732; 1411816; 1315529; 1518727; 1524244; 1417315; 1373651; 1417350; 1455378; 1502811; 1501765; 1408674; 1516022
GH9 (1): 1503790
GH10 (1): 1522331
GH12 (3): 1476906; 1478697; 1474869
GH13 (4): 1418327; 1412662; 1601011; 1488616
GH13+GH133 (1): 1598167
GH13+GT5 (1): 1446805
GH15 (2): 94903; 1460655
GH15+CBM20 (2): 1501171; 1502168
GH16 (18): 1473679; 116298; 1507996; 1515137; 1403473; 1513505; 1504323; 1452436; 1523045; 1576601; 1510048; 1417660; 1405478; 1510047; 1516934; 1417797; 1595030; 1505898
GH17 (6): 697890; 1409636; 1598518; 1418207; 1512866; 1487081
GH18 (14): 1573220; 1420780; 1407937; 1598928; 547215; 1599586; 1426704; 1428458; 1464610; 1487780; 1420779; 1456505; 241978; 1488284
GH18+CBM5 (7): 1511611; 1510648; 94329; 1499015; 1516562; 1523626; 1516662
GH18+CBM5+CBM5 (1): 1480699
GH20 (3): 1512175; 1492172; 1418627
GH23 (1): 1481807
GH25 (4): 1409017; 1409022; 1602283; 1602286
GH27 (2): 252942; 1512479
GH27+CBMnc (1): 1478793
GH28 (3): 1477616; 1599182; 1570917
GH29 (3): 1520149; 1456618; 1504787
GH30 (1): 1541621
GH31 (3): 1492819; 1423896; 1498053
GH35 (2): 1505141; 1598539
GH37 (3): 1527722; 1508897; 1543030
GH38 (1): 1599033
GH45 (1): 1507843
GH47 (6): 1487052; 1462693; 1524303; 1524304; 1600861; 1416415
GH51 (1): 1417962
GH53 (3): 1508724; 1476857; 1508726
GH55 (3): 1556098; 608519; 1486614
GH63 (1): 1548667
GH71 (1): 1507931
GH72+CBM43 (1): 1457527
GH74 (2): 1603772; 1485021
GH76 (4): 1409683; 1596634; 447004; 1506932
GH79 (4): 1602394; 1526691; 1513273; 1490247
GH85 (1): 1470833
GH89 (1): 572099
GH92 (1): 1517559
GH95 (1): 1512536
GH115 (1): 1540103
GH125 (1): 1431827
GH128 (4): 1503458; 1508275; 1415897; 1509094
GH152 (1): 1119439
GH154 (2): 1483596; 1483595
GH195 (1): 1500827
GHnc (2): 1415935; 1554694
GT1 (10): 1419662; 1120610; 1600527; 1521550; 1496054; 283798; 1410328; 496350; 1507321; 1483623
GT2 (15): 1417171; 1596837; 1502338; 1417167; 1491476; 1536372; 1438062; 1580605; 1504627; 1491583; 1595197; 1512178; 933277; 1476636; 1477834
GT3 (1): 382430
GT4 (5): 1447822; 1494922; 1445525; 1425145; 1544633
GT8 (12): 1516612; 1517202; 1501188; 1467970; 899223; 1526684; 1424493; 1503106; 1507949; 18846; 1064153; 354519
GT15 (3): 464547; 1477449; 1402442
GT20 (4): 1410841; 1483812; 1437558; 1443661
GT21 (2): 1602790; 37898
GT22 (4): 1578255; 1452938; 1401932; 1404685
GT24 (1): 1515006
GT31 (1): 1401439
GT32 (1): 426575
GT33 (1): 1435282
GT35 (1): 1555570
GT39 (3): 1534140; 1412121; 1476271
GT41 (1): 1437515
GT48 (2): 1505225; 1502809
GT49 (1): 1418871
GT50 (1): 346618
GT57 (2): 1503830; 206018
GT58 (1): 497319
GT59 (1): 1403069
GT66 (1): 1438508
GT69 (7): 1410277; 1479742; 1517302; 1419548; 1424721; 1425200; 1404637
GT76 (1): 1514205
GT90 (4): 1501500; 1446675; 1413123; 1426200
GT90+GT90 (1): 1424729
GTnc (6): 1478333; 1054940; 1417653; 1424105; 1491746; 1424121
PL14 (2): 1478362; 1595675
PL35 (1): 1502549
CE4 (5): 1264723; 1325721; 1028518; 128302; 1403817
CE8 (1): 1405495
CE9 (1): 651057
CE16 (2): 1380569; 1513967
AA1 (14): 373899; 1505349; 1312632; 1476611; 1541312; 1464747; 1499067; 1510746; 1413681; 1384711; 1486919; 1485734; 1417351; 1311482
AA2 (1): 1513780
AA3 (12): 773431; 1476186; 1444656; 1603749; 244709; 1422746; 1465687; 616785; 1482549; 1522727; 1482979; 910192
AA5 (7): 1601826; 574447; 472225; 1436592; 1554828; 1601824; 1425899
AA6 (4): 1487707; 1419557; 1513914; 1513926
AA9 (3): 1457961; 1505613; 1407572
AA14 (2): 1497392; 1038036
CBM5+CBM5 (1): 1486175
CBM12 (1): 1409141
CBM13 (3): 909097; 1527108; 1527110
CBM18+GH16 (1): 1458570
CBM21 (6): 1500214; 544834; 1509481; 1488272; 1485176; 544007
CBM48 (1): 1431726
CBM48+GH13 (1): 1598460
CBM50 (2): 1476625; 1487464
CBM50+CBM50 (3): 1516110; 1409818; 1483386
CBMnc (1): 1507937

The entry described above is Xerocomus badius 84.06 v1.0 (Xerba1).